# Tyrosine metabolism - Bradyrhizobium septentrionale
KEGG pathway bsep00350
Organism: Bradyrhizobium septentrionale (Prokaryotes > Bacteria > Alphaproteobacteria > Bradyrhizobium)
Projected from a reference pathway through KEGG orthologs, so not all of it need apply to this organism.
Class: Metabolism > Amino acid metabolism

[Tyrosine degradation, tyrosine => homogentisate (module M00044, partly present)]
1. L-Tyrosine <=> 3-(4-Hydroxyphenyl)pyruvate. L-Tyrosine + 2-Oxoglutarate <=> 3-(4-Hydroxyphenyl)pyruvate + L-Glutamate (R00734, EC 2.6.1.1, 2.6.1.9). Catalysed by aspartate aminotransferase: HAP48_0008860, HAP48_0010245; histidinol-phosphate aminotransferase: hisC (HAP48_0010035), hisC (HAP48_0025605).
2. 3-(4-Hydroxyphenyl)pyruvate => Homogentisate. 3-(4-Hydroxyphenyl)pyruvate + Oxygen <=> Homogentisate + CO2 (R02521, EC 1.13.11.27). Catalysed by 4-hydroxyphenylpyruvate dioxygenase: hppD (HAP48_0013625).
3. Homogentisate => 4-Maleylacetoacetate. Homogentisate + Oxygen <=> 4-Maleylacetoacetate (R02519, EC 1.13.11.5). Catalysed by homogentisate 1,2-dioxygenase: hmgA (HAP48_0013645).
4. 4-Maleylacetoacetate <=> 4-Fumarylacetoacetate (R03181, EC 5.2.1.2). Catalysed by maleylacetoacetate isomerase: maiA (HAP48_0018300), maiA (HAP48_0019670).
5. 4-Fumarylacetoacetate => Acetoacetate + Fumarate. Acetoacetate + Fumarate <=> 4-Fumarylacetoacetate + H2O (R01364, EC 3.7.1.2). Catalysed by fumarylacetoacetase: fahA (HAP48_0013640), fahA (HAP48_0018170).

[Further reactions]
2-Hydroxy-5-carboxymethylmuconate semialdehyde <=> 5-Carboxymethyl-2-hydroxymuconate. 2-Hydroxy-5-carboxymethylmuconate semialdehyde + NAD+ + H2O <=> 5-Carboxymethyl-2-hydroxymuconate + NADH + H+ (R04418, EC 1.2.1.60). Catalysed by 5-carboxymethyl-2-hydroxymuconic-semialdehyde dehydrogenase: hpaE (HAP48_0030765).
5-Carboxymethyl-2-hydroxymuconate <=> 5-Carboxy-2-oxohept-3-enedioate (R04379, EC 5.3.3.10). Catalysed by 5-carboxymethyl-2-hydroxymuconate isomerase: HAP48_0030770.
L-Tyrosine => 3,4-Dihydroxy-L-phenylalanine. L-Tyrosine + Oxygen <=> 3,4-Dihydroxy-L-phenylalanine + H2O (R00731, EC 1.14.18.1). Catalysed by tyrosinase: HAP48_0000435.
5,6-Dihydroxyindole => Indole-5,6-quinone. 2 5,6-Dihydroxyindole + Oxygen <=> 2 Indole-5,6-quinone + 2 H2O (R04884, EC 1.14.18.1). Catalysed by tyrosinase: HAP48_0000435.
Tyramine => 4-Hydroxyphenylacetaldehyde. Tyramine + H2O + Oxygen <=> 4-Hydroxyphenylacetaldehyde + Ammonia + Hydrogen peroxide (R02382, EC 1.4.3.21, 1.4.3.4). Catalysed by monoamine oxidase: HAP48_0014705, HAP48_0028610; primary-amine oxidase: HAP48_0013500, HAP48_0032820.
2,5-Dihydroxybenzoate => Maleylpyruvate. 2,5-Dihydroxybenzoate + Oxygen <=> Maleylpyruvate (R02656, EC 1.13.11.4). Catalysed by gentisate 1,2-dioxygenase: gtdA (HAP48_0018295), HAP48_0033540.
3-Fumarylpyruvate => Pyruvate + Fumarate. 3-Fumarylpyruvate + H2O <=> Fumarate + Pyruvate (R01085, EC 3.7.1.20). Catalysed by fumarylpyruvate hydrolase: HAP48_0039010, HAP48_0047315.
4-Hydroxyphenylacetate => 3,4-Dihydroxyphenylacetate. 4-Hydroxyphenylacetate + Oxygen + NADH + H+ <=> 3,4-Dihydroxyphenylacetate + NAD+ + H2O (R02698, EC 1.14.14.9). Catalysed by 4-hydroxyphenylacetate 3-monooxygenase: HAP48_0033845.
L-Tyrosine => Dopaquinone. 3,4-Dihydroxy-L-phenylalanine + L-Tyrosine + Oxygen <=> Dopaquinone + 3,4-Dihydroxy-L-phenylalanine + H2O (R02078, EC 1.14.18.1). Catalysed by tyrosinase: HAP48_0000435.
2-Hydroxyhepta-2,4-dienedioate => 2,4-Dihydroxyhept-2-enedioate. 2-Hydroxyhepta-2,4-dienedioate + H2O <=> 2,4-Dihydroxyhept-2-enedioate (R06897, EC 4.2.1.-). Catalysed by 2-oxo-hept-3-ene-1,7-dioate hydratase: hpaH (HAP48_0030775), HAP48_0048665.
2,4-Dihydroxyhept-2-enedioate => Succinate semialdehyde. Succinate semialdehyde + Pyruvate <=> 2,4-Dihydroxyhept-2-enedioate (R01647, EC 4.1.2.52). Catalysed by 4-hydroxy-2-oxoheptanedioate aldolase: HAP48_0030815, HAP48_0046065, HAP48_0048670.
Succinate semialdehyde => Succinate. Succinate semialdehyde + NAD+ + H2O <=> Succinate + NADH + H+ (R00713, EC 1.2.1.16). Catalysed by succinate-semialdehyde dehydrogenase / glutarate-semialdehyde dehydrogenase: HAP48_0004690, HAP48_0016405.
Succinate semialdehyde => Succinate. Succinate semialdehyde + NADP+ + H2O <=> Succinate + NADPH + H+ (R00714, EC 1.2.1.16, 1.2.1.79). Catalysed by succinate-semialdehyde dehydrogenase / glutarate-semialdehyde dehydrogenase: HAP48_0004690, HAP48_0016405.
2-Oxohept-3-enedioate => 2,4-Dihydroxyhept-2-enedioate. 2-Oxohept-3-enedioate + H2O <=> 2,4-Dihydroxyhept-2-enedioate (R04132, EC 4.2.1.-). Catalysed by 2-oxo-hept-3-ene-1,7-dioate hydratase: hpaH, HAP48_0048665.
Dopamine => 3,4-Dihydroxyphenylacetaldehyde. Dopamine + H2O + Oxygen <=> 3,4-Dihydroxyphenylacetaldehyde + Ammonia + Hydrogen peroxide (R04300, EC 1.4.3.21, 1.4.3.4). Catalysed by monoamine oxidase: HAP48_0014705, HAP48_0028610; primary-amine oxidase: HAP48_0013500, HAP48_0032820.
3-Methoxytyramine => 3-Methoxy-4-hydroxyphenylacetaldehyde. 3-Methoxytyramine + H2O + Oxygen <=> 3-Methoxy-4-hydroxyphenylacetaldehyde + Hydrogen peroxide + Ammonia (R04890, EC 1.4.3.4). Catalysed by monoamine oxidase: HAP48_0014705, HAP48_0028610.
L-Noradrenaline => 3,4-Dihydroxymandelaldehyde. L-Noradrenaline + H2O + Oxygen <=> 3,4-Dihydroxymandelaldehyde + Ammonia + Hydrogen peroxide (R02532, EC 1.4.3.4). Catalysed by monoamine oxidase: HAP48_0014705, HAP48_0028610.
L-Normetanephrine => 3-Methoxy-4-hydroxyphenylglycolaldehyde. L-Normetanephrine + H2O + Oxygen <=> 3-Methoxy-4-hydroxyphenylglycolaldehyde + Ammonia + Hydrogen peroxide (R04893, EC 1.4.3.4). Catalysed by monoamine oxidase: HAP48_0014705, HAP48_0028610.
L-Adrenaline => 3,4-Dihydroxymandelaldehyde. L-Adrenaline + H2O + Oxygen <=> 3,4-Dihydroxymandelaldehyde + Methylamine + Hydrogen peroxide (R02919, EC 1.4.3.4). Catalysed by monoamine oxidase: HAP48_0014705, HAP48_0028610.
L-Metanephrine => 3-Methoxy-4-hydroxyphenylglycolaldehyde. L-Metanephrine + H2O + Oxygen <=> 3-Methoxy-4-hydroxyphenylglycolaldehyde + Hydrogen peroxide + Methylamine (R04894, EC 1.4.3.4). Catalysed by monoamine oxidase: HAP48_0014705, HAP48_0028610.
3-Hydroxyphenylacetate => 3,4-Dihydroxyphenylacetate. 3-Hydroxyphenylacetate + Oxygen + NADH + H+ <=> 3,4-Dihydroxyphenylacetate + NAD+ + H2O (R03299, EC 1.14.14.9). Catalysed by 4-hydroxyphenylacetate 3-monooxygenase: HAP48_0033845.
(R)-3-(4-Hydroxyphenyl)lactate <=> 3-(4-Hydroxyphenyl)pyruvate. (R)-3-(4-Hydroxyphenyl)lactate + NAD+ <=> 3-(4-Hydroxyphenyl)pyruvate + NADH + H+ (R03337, EC 1.1.1.237). Catalysed by hydroxycarboxylate dehydrogenase B: HAP48_0030810.
(R)-3-(4-Hydroxyphenyl)lactate <=> 3-(4-Hydroxyphenyl)pyruvate. (R)-3-(4-Hydroxyphenyl)lactate + NADP+ <=> 3-(4-Hydroxyphenyl)pyruvate + NADPH + H+ (R03339, EC 1.1.1.237). Catalysed by hydroxycarboxylate dehydrogenase B: HAP48_0030810.
3,4-Dihydroxyphenylethyleneglycol <=> 3,4-Dihydroxymandelaldehyde. 3,4-Dihydroxyphenylethyleneglycol + NAD+ <=> 3,4-Dihydroxymandelaldehyde + NADH + H+ (R04880, EC 1.1.1.1). Catalysed by alcohol dehydrogenase: HAP48_0029830, HAP48_0014340; S-(hydroxymethyl)glutathione dehydrogenase / alcohol dehydrogenase: HAP48_0018750, HAP48_0048220; alcohol dehydrogenase, propanol-preferring: HAP48_0001710, HAP48_0027425, HAP48_0029830, HAP48_0036035.

[Compounds on the reference map, across all species]
Pyruvate; Succinate; L-Tyrosine; Fumarate; Phenol; Acetoacetate; Succinate semialdehyde; 3,4-Dihydroxy-L-phenylalanine; Tyramine; Hydroquinone; Homogentisate; L-Noradrenaline; 2,5-Dihydroxybenzoate; 4-Hydroxyphenylacetate; L-Adrenaline; 4-Coumarate; Dopaquinone; 4-Maleylacetoacetate; 3,5-Diiodo-L-tyrosine; 4-Fumarylacetoacetate; 3,4-Dihydroxyphenylacetate; 3-(4-Hydroxyphenyl)pyruvate; Maleic acid; L-Dopachrome; Thyroxine; Rosmarinate; Maleylpyruvate; N-Methyltyramine; Triiodothyronine; 3-Fumarylpyruvate; 3-Iodo-L-tyrosine; 2-Oxohept-3-enedioate; 4-Chlorophenylacetate; Dopamine; 4-Hydroxyphenylacetaldehyde; (R)-3-(4-Hydroxyphenyl)lactate; 3,4-Dihydroxyphenylacetaldehyde; 3-(3,4-Dihydroxyphenyl)pyruvate; 5-Carboxy-2-oxohept-3-enedioate; 5,6-Dihydroxyindole-2-carboxylate; 5-Carboxymethyl-2-hydroxymuconate; 3-Amino-3-(4-hydroxyphenyl)propanoate; 2-Hydroxy-5-carboxymethylmuconate semialdehyde; 4-(L-Alanin-3-yl)-2-hydroxy-cis,cis-muconate 6-semialdehyde; 5-(L-Alanin-3-yl)-2-hydroxy-cis,cis-muconate 6-semialdehyde; 4-Hydroxyphenylacetyl-CoA; 2-Hydroxy-3-(4-hydroxyphenyl)propenoate; 3,4-Dihydroxyphenylethyleneglycol; 3,4-Dihydroxymandelaldehyde; 5,6-Dihydroxyindole; Indole-5,6-quinone; 3,4-Dihydroxymandelate; 3-Methoxy-4-hydroxyphenylacetaldehyde; Homovanillate; 3-Methoxy-4-hydroxyphenylglycolaldehyde; 3-Methoxy-4-hydroxymandelate; Gentisate aldehyde; 3-Methoxytyramine; L-Metanephrine; L-Normetanephrine; 3-Hydroxyphenylacetate; 3-Methoxy-4-hydroxyphenylethyleneglycol; 4-Hydroxyphenylacetylglutamic acid; p-Hydroxyphenylacetylglycine; 2-Hydroxyhepta-2,4-dienedioate; 2-Carboxy-2,3-dihydro-5,6-dihydroxyindole; 4-Hydroxyphenylethanol; Salidroside; Stizolobate; Stizolobinate; Hordenine; 2,4-Dihydroxyhept-2-enedioate; 3,4-Dihydroxyphenylpropanoate; Cysteinyldopa; Phaeomelanin; Eumelanin; 5,6-Indolequinone-2-carboxylic acid; (R)-3-(3,4-Dihydroxyphenyl)lactate

[Related pathways]
Citrate cycle (TCA cycle); Phenylalanine metabolism; Phenylalanine, tyrosine and tryptophan biosynthesis; Pyruvate metabolism; Butanoate metabolism
